# Viral life cycle - HIV-1 - Streptomyces coeruleorubidus
KEGG pathway scoe03250
Organism: Streptomyces coeruleorubidus (Prokaryotes > Bacteria > Actinomycetota > Streptomyces)
Derived from the reference map by orthology, which does not show that the pathway is active here.
Class: Genetic Information Processing > Information processing in viruses

Genes
  CP976_22105: peptidylprolyl isomerase [K03767; EC 5.2.1.8]
